AGORA2 Flavonifractor plautii ERR1022446: Ascorbate and aldarate metabolism
Organism: Flavonifractor plautii ERR1022446
3 reactions and 2 genes.

1. galactarate dehydratase, EC 4.2.1.42
   D-Galactarate → 5-Dehydro-4-deoxy-D-glucarate + H2O  (cytosol)
   Genes: ERR1022446.contigs.RAST.CDS.2925

2. glucarate dehydratase, EC 4.2.1.40
   D-glucarate(2-) → 5-Dehydro-4-deoxy-D-glucarate + H2O  (cytosol)
   Genes: ERR1022446.contigs.RAST.CDS.2917

3. D-glucarate hydro-lyase, EC 4.2.1.40
   D-glucarate(2-) → 2-Dehydro-3-deoxy-D-glucarate + H2O  (cytosol)
   Genes: ERR1022446.contigs.RAST.CDS.2917

Genes: ERR1022446.contigs.RAST.CDS.2925, ERR1022446.contigs.RAST.CDS.2917